Organism: Zea mays CML69
Source: MaizeGDB_E2P2_CML69 E2P2 pathway table (computationally predicted pathway/genome database)

Reaction steps:
1. geranylgeranyl diphosphate + homogentisate + H+ => diphosphate + 2-methyl-6-geranylgeranyl-1,4-benzoquinol + CO2 (EC 2.5.1.116)
   enzyme: homogentisate geranylgeranyltransferase, encoded by Zm00020ab028540, Zm00020ab081290, Zm00020ab392190, Zm00020ab448290
2. 2-methyl-6-geranylgeranyl-1,4-benzoquinol => δ-tocotrienol (EC 5.5.1.24)
   enzyme: tocopherol cyclase, encoded by Zm00020ab240480
3. S-adenosyl-L-methionine + δ-tocotrienol => S-adenosyl-L-homocysteine + β-tocotrienol + H+ (EC 2.1.1.95)
   enzyme: tocopherol C-methyltransferase, encoded by Zm00020ab082890, Zm00020ab140280, Zm00020ab397590
4. S-adenosyl-L-methionine + 2-methyl-6-geranylgeranyl-1,4-benzoquinol => S-adenosyl-L-homocysteine + 2,3-dimethyl-6-geranylgeranyl-1,4-benzoquinol + H+ (EC 2.1.1.295)
   enzyme: 2-methyl-6-phytyl-1,4-hydroquinone methyltransferase, encoded by Zm00020ab032100
   follows step 1
5. 2,3-dimethyl-6-geranylgeranyl-1,4-benzoquinol => γ-tocotrienol (EC 5.5.1.24)
   no enzyme is linked to this step in the database
6. S-adenosyl-L-methionine + γ-tocotrienol => S-adenosyl-L-homocysteine + α-tocotrienol + H+ (EC 2.1.1.95)
   no enzyme is linked to this step in the database

Genes (9): Zm00020ab028540, Zm00020ab081290, Zm00020ab392190, Zm00020ab448290, Zm00020ab240480, Zm00020ab082890, Zm00020ab140280, Zm00020ab397590, Zm00020ab032100

Pathway name: vitamin E biosynthesis (tocotrienols)

Identifier: PWY-7436
Synonyms: tocotrienol biosynthesis
Pathway class: Quinol and Quinone Biosynthesis; Vitamin Biosynthesis
Linked pathways: geranylgeranyl diphosphate -> geranylgeranyl diphosphate biosynthesis; homogentisate -> L-phenylalanine biosynthesis III (cytosolic, plants) -> 4-hydroxyphenylpyruvate biosynthesis
Evidence in the reference record: experimental
References: PMID 8827691, 23733887, 12897790, 8464850, 21223386, 22763462, 18810749, 17110122, 526275

Summary (from the reference record of this pathway):
The term vitamin E (tocochromenols) is a collective term for the eight forms of tocotrienols and tocopherols, each existing as α, β, γ, and δ species. Structurally tocotrienols and tocopherols differ only in the degree of unsaturation of their side-chain. The tocotrienol chain comprises three trans-double bonds, whereas the tocopherol chain is fully saturated. In addition, the α, β, γ, and δ species of both compound groups vary in the methylation pattern of the chromanol ring [PMID 12897790]. The tocotrienols are mostly found in monocots and a few dicots [PMID 17110122] whereas tocopherols are wider spread in the plant kingdom and dominate in the dicots [PMID 8827691]. Tocotrienols are known as potent antioxidant and because of that have been appreciated for their nutritive value in human food and animal fodder [PMID 8464850]. Moreover, health-promoting assets of tocotrienols such as anticancer properties [PMID 22095072] made this compound group commercially interesting as nutraceuticals. The biosynthetic pathway of tocotrienols (this pathway) only differs in one step from the biosynthesis of tocopherols (see vitamin E biosynthesis (tocopherols)). The first committed step of the pathway catalyzed by the homogentisate geranylgeranyl transferase (HGGT) is characterized by the high acceptance of geranylgeranyl diphosphate over the similar phytyl diphosphate which leads the way into tocopherol biosynthesis [PMID 12897790, 21223386]. All other enzymes after this step, i.e. tocopherol cyclases [PMID 18810749, 23733887] and tocopherol methyltransferases [PMID 22763462] can work with either one of the precursors and produce either tocotrienols, tocopherols or a mixture of both. This could also be demonstrated by introducing barley HGGT to species which do not produce tocotrienols, e.g. Arabidopsis, corn and tobacco. As a result of the transformation the transgenic plants produced predominantly tocotrienols and enhanced the overall production of vitamin E in those species [PMID 12897790, 21223386, 18810749, 526275].
